Pentose phosphate pathway in Litorimonas taeanensis

Class: Carbohydrate degradation. Proteins placed by automatic annotation (unreviewed entries).

Sub-pathway: D-ribose 5-phosphate from D-ribulose 5-phosphate (non-oxidative stage)
Step 1 of 1: ribose-5-phosphate isomerase (EC 5.3.1.6). Genes: rpiA (DES40_0867, A0A420WKV6)
  aldehydo-D-ribose 5-phosphate = D-ribulose 5-phosphate [RHEA:14657]

Sub-pathway: D-glyceraldehyde 3-phosphate and beta-D-fructose 6-phosphate from D-ribose 5-phosphate and D-xylulose 5-phosphate (non-oxidative stage)
Step 2 of 3: transaldolase (EC 2.2.1.2). Genes: tal (DES40_0314, A0A420WJ99), tal (DES40_0480, A0A420WJQ0)
  D-sedoheptulose 7-phosphate + D-glyceraldehyde 3-phosphate = D-erythrose 4-phosphate + beta-D-fructose 6-phosphate [RHEA:17053]

Sub-pathway: D-ribulose 5-phosphate from D-glucose 6-phosphate (oxidative stage)
Step 1 of 3: glucose-6-phosphate dehydrogenase (NADP(+)) (EC 1.1.1.49); glucose-6-phosphate dehydrogenase [NAD(P)(+)] (EC 1.1.1.363). Genes: zwf (DES40_1190, A0A420WLK7)
  D-glucose 6-phosphate + NADP(+) = 6-phospho-D-glucono-1,5-lactone + NADPH + H(+) [RHEA:15841]
Step 2 of 3: 6-phosphogluconolactonase (EC 3.1.1.31). Genes: pgl (DES40_1189, A0A420WLF2)
  6-phospho-D-glucono-1,5-lactone + H2O = 6-phospho-D-gluconate + H(+) [RHEA:12556]
